EMBL GEMs Novosphingobium fuchskuhlense FNE08 7: Nucleotide Metabolism
Organism: Novosphingobium fuchskuhlense FNE08 7
3 reactions and 3 genes.
The model file names no subsystems; reactions are grouped by the subsystem or pathway that their identifiers have in BiGG, VMH, KEGG or MetaCyc, so a group may be only a fragment of its pathway.

- AMP + Inorganic triphosphate <=> ADP + Diphosphate in the cytosol. Adenylate kinase (Inorganic triphosphate) (EC 2.7.4.3), encoded by WP_067913342.1.
- ATP + Ammonium + UTP => ADP + CTP + 2 H+ + Phosphate in the cytosol. CTP synthase  NH3 (EC 6.3.4.2), encoded by WP_067910278.1.
- H+ + H2O + 5-Methylcytosine <=> Ammonium + Thymine in the cytosol. 5-Methylcytosine aminohydrolase (EC 3.5.4.1), encoded by WP_067906334.1.